ZNF281: predicted functional interactions
Reactome functional interaction network. Organism: Homo sapiens.

ZNF281 has a predicted functional interaction (classifier score) with CBX3 (0.91), ELF2 (0.91), ELF5 (0.91), ELK3 (0.91), FEV (0.91), KLF12 (0.96), KLF5 (0.93), KLF8 (0.91), L3MBTL1 (0.91), MMS19 (0.91), NANOG (0.91), NEUROG3 (0.91), NFIA (0.91), NFIC (0.91), NFIX (0.91), PHF12 (0.91), POU5F1 (0.91), SOX10 (0.91), SOX15 (0.91), SOX6 (0.91), SUZ12 (0.91), TLE3 (0.91), ZBTB16 (0.91), ZBTB38 (0.94), ZKSCAN4 (0.88), ZNF131 (0.92), ZNF274 (0.91).